# Redox homeostasis > ascorbate-based redox regulation > dehydroascorbate reductase (DHAR)

Organism: Lotus japonicus
Source: MapMan bin assignment (MapMan store resource 543)

Genes assigned to this bin (2):
- lotjagi5g1v0357900
- lotjagi6g1v0058200

Identifier: 10.5.5
Parent bin: Redox homeostasis > ascorbate-based redox regulation
